Organism: Musa acuminata
Source: MapMan bin assignment (PLAZA 5.0)

Genes assigned to this bin (6):
Ma08_g22420 Ma06_g00770 Ma08_g22380 Ma11_g12150 Ma06_g10070 Ma07_g22980

MapMan bin: Solute transport > carrier-mediated transport > MFS superfamily > DHA-1 family > metal chelator transporter (ZIF/TOM)
Identifier: 24.2.2.2.1
Parent bin: Solute transport > carrier-mediated transport > MFS superfamily > DHA-1 family
